Organism: Homo sapiens

Components:
1. NCKAP5 (Nck-associated protein 5, UniProt O14513)
2. KIF3C (Kinesin-like protein KIF3C, UniProt O14782)
3. KIF3B (Kinesin-like protein KIF3B, UniProt O15066)
4. HAGH (Hydroxyacylglutathione hydrolase, mitochondrial, UniProt Q16775)
5. DNAL1 (Dynein axonemal light chain 1, UniProt Q4LDG9)
6. CAMSAP1 (Calmodulin-regulated spectrin-associated protein 1, UniProt Q5T5Y3)
7. LYG1 (Lysozyme g-like protein 1, UniProt Q8N1E2)
8. KIFAP3 (Kinesin-associated protein 3, UniProt Q92845)
9. NCKAP5L (Nck-associated protein 5-like, UniProt Q9HCH0)
10. KIF3A (Kinesin-like protein KIF3A, UniProt Q9Y496)
11. MFHAS1 (Malignant fibrous histiocytoma-amplified sequence 1, UniProt Q9Y4C4)

hu.MAP: huMAP3_12337.1
Evidence: machine learning method evidence used in automatic assertion (ECO:0008004)

Complex: Predicted complex CAMSAP1-DNAL1-HAGH-KIF3A and others
Complex Portal accession: CPX-16687